Phospholipid biosynthesis in Candidatus Paceibacterota bacterium

Genome GCA_030583745.1 (Other_Bacteria); 1 of 8 orthologous groups present.

- PgsA, Phosphatidylglycerophosphate synthase (COG0558; EC 2.7.8.5): QY304_00085 (WKZ26493.1, 200 aa)
Not found in this genome: PlsB (COG2937), PlsC (COG0204), CdsA (COG0575), Cls (COG1502), Psd (COG0688), PgpA (COG1267), PgpB (COG0671)
